# ABC transporters - Capsella rubella (pink shepherd's-purse)
KEGG pathway crb02010
Organism: Capsella rubella (pink shepherd's-purse) (Eukaryotes > Plants > Eudicots > Mustard family)
The steps and any description are KEGG's general ones. This genome's genes are matched to them by orthology.
Class: Environmental Information Processing > Membrane transport

## Genes
17887934: ABC transporter A family member 1 [K05643]
17880397: ABC transporter B family member 28 [K05657]
17878330: ABC transporter B family member 2 isoform X1 [K05658; EC 7.6.2.2]
17879896: ABC transporter B family member 9 [K05658; EC 7.6.2.2]
17884706: ABC transporter B family member 20 [K05658; EC 7.6.2.2]
17884726: ABC transporter B family member 22 [K05658; EC 7.6.2.2]
17884880: ABC transporter B family member 15 isoform X1 [K05658; EC 7.6.2.2]
17885007: ABC transporter B family member 19 [K05658; EC 7.6.2.2]
17885375: ABC transporter B family member 17 [K05658; EC 7.6.2.2]
17885725: putative ABC transporter B family member 8 [K05658; EC 7.6.2.2]
17886689: LOW QUALITY PROTEIN: ABC transporter B family member 18 [K05658; EC 7.6.2.2]
17887038: ABC transporter B family member 22 [K05658; EC 7.6.2.2]
17888362: ABC transporter B family member 6 [K05658; EC 7.6.2.2]
17888791: ABC transporter B family member 1 [K05658; EC 7.6.2.2]
17890086: ABC transporter B family member 4 [K05658; EC 7.6.2.2]
17897271: ABC transporter B family member 11 [K05658; EC 7.6.2.2]
17898426: ABC transporter B family member 10 [K05658; EC 7.6.2.2]
17899016: ABC transporter B family member 13 [K05658; EC 7.6.2.2]
17900533: ABC transporter B family member 14 [K05658; EC 7.6.2.2]
17876093: ABC transporter B family member 25, mitochondrial [K05662]
17879670: ABC transporter B family member 23, mitochondrial [K05662]
17874530: ABC transporter C family member 13 isoform X1 [K05674]
17878167: ABC transporter D family member 1 isoform X1 [K25819; EC 7.6.2.4]
17876662: ABC transporter G family member 8 [K05681]
17877549: ABC transporter G family member 4 [K05681]
17880036: ABC transporter G family member 9 [K05681]
17882539: ABC transporter G family member 23 [K05681]
17882783: ABC transporter G family member 22 isoform X1 [K05681]
17883741: ABC transporter G family member 6 [K05681]
17884867: ABC transporter G family member 17 [K05681]
17885171: ABC transporter G family member 21 [K05681]
17885206: ABC transporter G family member 16 [K05681]
17885566: ABC transporter G family member 20 [K05681]
17886159: ABC transporter G family member 19 [K05681]
17886273: ABC transporter G family member 18 [K05681]
17886403: ABC transporter G family member 27 isoform X1 [K05681]
17886479: ABC transporter G family member 7 isoform X1 [K05681]
17887422: ABC transporter G family member 19 [K05681]
17889076: ABC transporter G family member 1 [K05681]
17889347: ABC transporter G family member 2 [K05681]
17890569: ABC transporter G family member 5 [K05681]
17891356: ABC transporter G family member 15 [K05681]
17892596: ABC transporter G family member 26 [K05681]
17895346: ABC transporter G family member 25 [K05681]
17896651: ABC transporter G family member 12 [K05681]
17897016: ABC transporter G family member 11 [K05681]
17897418: ABC transporter G family member 14 [K05681]
17898817: ABC transporter G family member 10 [K05681]
17900424: ABC transporter G family member 13 [K05681]
17878832: ABC transporter G family member 42 isoform X1 [K08711]
17880496: ABC transporter G family member 41 [K08711]
17885787: ABC transporter G family member 37 [K08711]
17885804: ABC transporter G family member 38 [K08711]
17887725: ABC transporter G family member 33 [K08711]
17888169: ABC transporter G family member 31 [K08711]
17888909: ABC transporter G family member 32 [K08711]
17890001: ABC transporter G family member 34 [K08711]
17892000: ABC transporter G family member 29 [K08711]
17894467: ABC transporter G family member 39 [K08711]
17894914: ABC transporter G family member 36 [K08711]
17900402: ABC transporter G family member 40 [K08711]
17900771: ABC transporter G family member 35 [K08711]
